Pathway: Naphthalene degradation - Pseudomonas denitrificans (nom. rej.)
KEGG pathway pden00626
Organism: Pseudomonas denitrificans (nom. rej.) (Prokaryotes > Bacteria > other Gammaproteobacteria > Halopseudomonas)
The steps and any description are KEGG's general ones. This genome's genes are matched to them by orthology.
Class: Metabolism > Xenobiotics biodegradation and metabolism

## Reactions
1-Hydroxymethylnaphthalene => 1-Naphthaldehyde. 1-Hydroxymethylnaphthalene + NAD+ <=> 1-Naphthaldehyde + NADH + H+ (R06917, EC 1.1.1.1). Catalysed by S-(hydroxymethyl)glutathione dehydrogenase / alcohol dehydrogenase: F1C79_01565, F1C79_09210; alcohol dehydrogenase, propanol-preferring: adhP (F1C79_23660).
(2-Naphthyl)methanol => 2-Naphthaldehyde. (2-Naphthyl)methanol + NAD+ <=> 2-Naphthaldehyde + NADH + H+ (R06927, EC 1.1.1.1). Catalysed by S-(hydroxymethyl)glutathione dehydrogenase / alcohol dehydrogenase: F1C79_01565, F1C79_09210; alcohol dehydrogenase, propanol-preferring: adhP.
